A KEGG organism pathway
Organism: Yarrowia lipolytica (Eukaryotes > Fungi > Ascomycetes > Dipodascomycetes)
Derived from the reference map by orthology, which does not show that the pathway is active here.

## Genes
* YALI0E32035g: YALI0E32035p [K01052; EC 3.1.1.13]
* YALI2_B00144g (2910063): acylglycerol lipase [K01054; EC 3.1.1.23]
* YALI0C14520g: YALI0C14520p [K01054; EC 3.1.1.23]
* YALI2_A00533g (2906347): GTP cyclohydrolase IA [K01495; EC 3.5.4.16]
* YALI0A10310g: YALI0A10310p [K01495; EC 3.5.4.16]
* YALI2_D00725g (2910716): glycogen synthase kinase 3 beta [K03083; EC 2.7.11.26]
* YALI0D20966g: YALI0D20966p [K03083; EC 2.7.11.26]
* YALI2_A00003g (2906265): heat shock 70kDa protein 1/6/8 [K03283]
* YALI2_E01003g (2908034): heat shock 70kDa protein 1/6/8 [K03283]
* YALI2_D00468g (2910692): heat shock 70kDa protein 1/6/8 [K03283]
* YALI2_D00949g (2910695): heat shock 70kDa protein 1/6/8 [K03283]
* YALI2_D00585g (2912280): heat shock 70kDa protein 1/6/8 [K03283]
* YALI2_A00347g (90949362): heat shock 70kDa protein 1/6/8 [K03283]
* YALI2_E00001g (90949689): heat shock 70kDa protein 1/6/8 [K03283]
* YALI2_F00487g (90949800): heat shock 70kDa protein 1/6/8 [K03283]
* YALI0A00132g: YALI0A00132p [K03283]
* YALI0D08184g: YALI0D08184p [K03283]
* YALI0D22352g: YALI0D22352p [K03283]
* YALI0E35046g: YALI0E35046p [K03283]
* YALI0F25289g: YALI0F25289p [K03283]
* YALI2_C00138g (2909783): molecular chaperone HtpG [K04079]
* YALI0C07953g: YALI0C07953p [K04079]
* YALI2_E01293g (2912301): mitogen-activated protein kinase 1/3 [K04371; EC 2.7.11.24]
* YALI0E23496g: YALI0E23496p [K04371; EC 2.7.11.24]
* YALI2_E01735g (2912949): guanine nucleotide-binding protein G(I)/G(S)/G(T) subunit beta-1 [K04536]
* YALI0E01364g: YALI0E01364p [K04536]
* YALI2_A00146g (2905811): guanine nucleotide-binding protein G(i) subunit alpha [K04630]
* YALI0A09592g: YALI0A09592p [K04630]
* YALI2_E01308g (2912919): histone deacetylase 1/2 [K06067; EC 3.5.1.98]
* YALI0E22935g: YALI0E22935p [K06067; EC 3.5.1.98]
* YALI2_F00143g (2908463): serine/threonine-protein kinase mTOR [K07203; EC 2.7.11.1]
* YALI0F07084g: YALI0F07084p [K07203; EC 2.7.11.1]
* YALI2_E00540g (2912769): tubulin beta [K07375]
* YALI2_E01751g (2912891): tubulin beta [K07375]
* YALI0E00726g: YALI0E00726p [K07375]
* YALI0E26961g: YALI0E26961p [K07375]
* YALI2_D00136g (2910799): mediator of RNA polymerase II transcription subunit 14 [K15156]
* YALI0D07194g: YALI0D07194p [K15156]

The pathway described above: map04900 - Yarrowia lipolytica
KEGG pathway yli04900
